C5-Branched dibasic acid metabolism - Tumebacillus algifaecis
KEGG pathway tab00660
Organism: Tumebacillus algifaecis (Prokaryotes > Bacteria > Bacilli > Tumebacillus)
Projected from a reference pathway through KEGG orthologs, so not all of it need apply to this organism.
Class: Metabolism > Carbohydrate metabolism

Reactions
L-threo-3-Methylaspartate <=> L-Glutamate (R00262, EC 5.4.99.1). Catalysed by methylaspartate mutase sigma subunit: CIG75_03335; methylaspartate mutase epsilon subunit: CIG75_03345.
Itaconate <=> Itaconyl-CoA. ATP + Itaconate + CoA <=> ADP + Orthophosphate + Itaconyl-CoA (R02404, EC 6.2.1.5). Catalysed by succinyl-CoA synthetase alpha subunit: CIG75_12120; succinyl-CoA synthetase beta subunit: CIG75_12125.
